L-proline biosynthesis in Thermosporothrix hazakensis

Class: Amino-acid biosynthesis. Proteins placed by automatic annotation (unreviewed entries).

Sub-pathway: L-proline from L-glutamate 5-semialdehyde
Step 1 of 1: pyrroline-5-carboxylate reductase (EC 1.5.1.2). Genes: proC (EI42_02972, A0A326U5P1)
  L-proline + NADP(+) = (S)-1-pyrroline-5-carboxylate + NADPH + 2 H(+) [RHEA:14109]
  L-proline + NAD(+) = (S)-1-pyrroline-5-carboxylate + NADH + 2 H(+) [RHEA:14105]

Not placed at a step:
Other members. Genes: EI42_02973 (A0A326U5N9)
